AKR1C1: predicted functional interactions
Reactome functional interaction network. Organism: Homo sapiens.

- AKR1C1 has a predicted functional interaction (classifier score) with AKR1B10 (0.89), AKR1C2 (0.93), AKR1C3 (0.96), AKR1D1 (0.94), BCAT2 (0.88).